One subsystem of AGORA2 Mobiluncus holmesii ATCC 35242, a genome-scale metabolic model of Mobiluncus holmesii ATCC 35242, version 2.01: 3 reactions and 1 gene.
Reactions are grouped by the subsystem they have in other AGORA2 strains.

reaction | equation | compartment | EC | gene rule | PMID
a-galactosidase (melibiose) | Water + Melibiose => D-Galactose + D-glucose | cytoplasm | 3.2.1.22 | HMPREF0576_RS01075 | -
a-galactosidase (stachyose) | Water + Stachyose <=> D-Galactose + Raffinose | cytoplasm | 3.2.1.22 | HMPREF0576_RS01075 | -
Raffinose galactohydrolase | Water + Raffinose => D-Galactose + Sucrose | cytoplasm | 3.2.1.22 | HMPREF0576_RS01075 | -

Subsystem: Plant polysaccharide degradation